Pathway: Arginine and proline metabolism - Papilio machaon (common yellow swallowtail)
KEGG pathway pmac00330
Organism: Papilio machaon (common yellow swallowtail) (Eukaryotes > Animals > Insects > Lepidoptera)
Derived from the reference map by orthology, which does not show that the pathway is active here.
Class: Metabolism > Amino acid metabolism

Proline metabolism (module M00972, complete in this genome):
1. L-Ornithine <=> L-Glutamate 5-semialdehyde. L-Ornithine + 2-Oxoglutarate <=> L-Glutamate 5-semialdehyde + L-Glutamate (R00667, EC 2.6.1.13). Catalysed by ornithine--oxo-acid transaminase: Oat (106709313).
2. L-Glutamate 5-semialdehyde <=> (S)-1-Pyrroline-5-carboxylate. L-Glutamate 5-semialdehyde <=> (S)-1-Pyrroline-5-carboxylate + H2O (R03314). Non-enzymatic.
3. (S)-1-Pyrroline-5-carboxylate <=> L-Proline. L-Proline + NAD+ <=> (S)-1-Pyrroline-5-carboxylate + NADH + H+ (R01248, EC 1.5.1.2). Catalysed by pyrroline-5-carboxylate reductase: P5cr (106707299), 106716751, 106718346. Alternatively: L-Proline + NADP+ <=> (S)-1-Pyrroline-5-carboxylate + NADPH + H+ (R01251, EC 1.5.1.2). Catalysed by pyrroline-5-carboxylate reductase: P5cr, 106716751, 106718346.
4. L-Proline => (S)-1-Pyrroline-5-carboxylate. L-Proline + Quinone <=> (S)-1-Pyrroline-5-carboxylate + Hydroquinone (R01253, EC 1.5.5.2). Catalysed by proline dehydrogenase: slgA (106713057).

Proline biosynthesis, glutamate => proline (module M00015, complete in this genome):
1. L-Glutamate => L-Glutamyl 5-phosphate. ATP + L-Glutamate <=> ADP + L-Glutamyl 5-phosphate (R00239, EC 2.7.2.11). Catalysed by delta-1-pyrroline-5-carboxylate synthetase: P5CS (106717691).
2. L-Glutamyl 5-phosphate => L-Glutamate 5-semialdehyde. L-Glutamate 5-semialdehyde + Orthophosphate + NADP+ <=> L-Glutamyl 5-phosphate + NADPH + H+ (R03313, EC 1.2.1.41). Catalysed by delta-1-pyrroline-5-carboxylate synthetase: P5CS.
3. L-Glutamate 5-semialdehyde <=> (S)-1-Pyrroline-5-carboxylate. L-Glutamate 5-semialdehyde <=> (S)-1-Pyrroline-5-carboxylate + H2O (R03314). Non-enzymatic.
4. (S)-1-Pyrroline-5-carboxylate <=> L-Proline. Reaction R01251 (P5cr, 106716751, 106718346), as in step 3 of module M00972.

Polyamine biosynthesis, arginine => ornithine => putrescine (module M00134, complete in this genome):
1. L-Arginine => L-Ornithine. L-Arginine + H2O <=> L-Ornithine + Urea (R00551, EC 3.5.3.1). Catalysed by arginase: arg (106720430).
2. L-Ornithine => Putrescine. L-Ornithine <=> Putrescine + CO2 (R00670, EC 4.1.1.17). Catalysed by ornithine decarboxylase: 106710606, 106718668.

GABA biosynthesis, eukaryotes, putrescine => GABA (module M00135, complete in this genome):
1. Putrescine => N-Acetylputrescine. Reaction R01156. No gene is listed for this step.
2. N-Acetylputrescine => N4-Acetylaminobutanal. N-Acetylputrescine + H2O + Oxygen <=> N4-Acetylaminobutanal + Ammonia + Hydrogen peroxide (R04025, EC 1.4.3.4). Catalysed by monoamine oxidase: shps (106716078).
3. N4-Acetylaminobutanal => 4-Acetamidobutanoate. N4-Acetylaminobutanal + NAD+ + H2O <=> 4-Acetamidobutanoate + NADH + H+ (R05050, EC 1.2.1.3). Catalysed by aldehyde dehydrogenase (NAD+): Aldh (106709978), 106711148, 106714978, 106714979, 106716797, 106720571, 106720572, 106720748, 106720750; aldehyde dehydrogenase family 7 member A1: 106720155, Aldh7A1 (106720340).
4. 4-Acetamidobutanoate => 4-Aminobutanoate. Reaction R01987. No gene is listed for this step.

Polyamine biosynthesis, arginine => agmatine => putrescine => spermidine (module M00133, partly present):
1. L-Arginine => Agmatine. Reaction R00566. No gene is listed for this step.
2. Agmatine => Putrescine. Reaction R01157. No gene is listed for this step.
3. New starting compound: S-Adenosyl-L-methionine => S-Adenosylmethioninamine. S-Adenosyl-L-methionine + H+ <=> S-Adenosylmethioninamine + CO2 (R00178, EC 4.1.1.50). Catalysed by S-adenosylmethionine decarboxylase: SamDC (106713251), 106715368.
4. S-Adenosylmethioninamine + Putrescine => Spermidine. S-Adenosylmethioninamine + Putrescine <=> 5'-Methylthioadenosine + Spermidine (R01920, EC 2.5.1.16). Catalysed by spermidine synthase: SpdS (106715953).

Further reactions:
L-Glutamate 5-semialdehyde => L-Glutamate. L-Glutamate 5-semialdehyde + NADP+ + H2O <=> L-Glutamate + NADPH + H+ (R13148, EC 1.2.1.88). Catalysed by 1-pyrroline-5-carboxylate dehydrogenase: P5CDh1 (106708528).
L-Arginine => L-Arginine phosphate. ATP + L-Arginine <=> ADP + L-Arginine phosphate (R00554, EC 2.7.3.3). Catalysed by arginine kinase: AK (106714164).
L-Arginine => N(omega)-Hydroxyarginine. L-Arginine + Oxygen + NADPH + H+ <=> N(omega)-Hydroxyarginine + NADP+ + H2O (R00558, EC 1.14.13.39). Catalysed by nitric-oxide synthase, brain: Nos (106718432), NOS1 (106718546).
N(omega)-Hydroxyarginine => Nitric oxide. NADPH + 2 N(omega)-Hydroxyarginine + 2 Oxygen + H+ <=> NADP+ + 2 Nitric oxide + 2 L-Citrulline + 2 H2O (R00111, EC 1.14.13.39). Catalysed by nitric-oxide synthase, brain: Nos, NOS1.
4-Aminobutanoate => Homocarnosine. Homocarnosine + H2O <=> 4-Aminobutanoate + L-Histidine (R01992, EC 3.4.13.18). Catalysed by cytosolic nonspecific dipeptidase: Cndp2 (106712293).
4-Aminobutyraldehyde => 4-Aminobutanoate. 4-Aminobutyraldehyde + NADP+ + H2O <=> 4-Aminobutanoate + NADPH + H+ (R01986, EC 1.2.1.3). Catalysed by aldehyde dehydrogenase (NAD+): Aldh, 106711148, 106714978, 106714979, 106716797, 106720571, 106720572, 106720748, 106720750; aldehyde dehydrogenase family 7 member A1: 106720155, Aldh7A1.
4-Aminobutyraldehyde => 4-Aminobutanoate. 4-Aminobutyraldehyde + NAD+ + H2O <=> 4-Aminobutanoate + NADH + H+ (R02549, EC 1.2.1.3). Catalysed by aldehyde dehydrogenase (NAD+): Aldh, 106711148, 106714978, 106714979, 106716797, 106720571, 106720572, 106720748, 106720750; aldehyde dehydrogenase family 7 member A1: 106720155, Aldh7A1.
Putrescine => N-Acetylputrescine. Acetyl-CoA + Putrescine <=> CoA + N-Acetylputrescine (R01154, EC 2.3.1.57). Catalysed by diamine N-acetyltransferase: 106716292, 106716293.
S-Adenosylmethioninamine + Spermidine => Spermine. S-Adenosylmethioninamine + Spermidine <=> 5'-Methylthioadenosine + Spermine (R02869, EC 2.5.1.22). Catalysed by spermine synthase: Sms (106710981).
Spermine => Spermidine. Spermine + Oxygen + H2O <=> Spermidine + 3-Aminopropanal + Hydrogen peroxide (R09076, EC 1.5.3.16). Catalysed by spermine oxidase: 106713736.
L-Glutamate 5-semialdehyde => L-Glutamate. L-Glutamate 5-semialdehyde + NAD+ + H2O <=> L-Glutamate + NADH + H+ (R00245, EC 1.2.1.88). Catalysed by 1-pyrroline-5-carboxylate dehydrogenase: P5CDh1.
(S)-1-Pyrroline-5-carboxylate => L-Glutamate. (S)-1-Pyrroline-5-carboxylate + NAD+ + 2 H2O <=> L-Glutamate + NADH + H+ (R00707, EC 1.2.1.88). Catalysed by 1-pyrroline-5-carboxylate dehydrogenase: P5CDh1.
L-Proline => Hydroxyproline. L-Proline + 2-Oxoglutarate + Oxygen <=> Hydroxyproline + Succinate + CO2 (R01252, EC 1.14.11.2). Catalysed by prolyl 4-hydroxylase: 106714718, 106714719, 106714721, PH4alphaEFB (106714791).
L-1-Pyrroline-3-hydroxy-5-carboxylate => Hydroxyproline. Hydroxyproline + NAD+ <=> L-1-Pyrroline-3-hydroxy-5-carboxylate + NADH + H+ (R03291, EC 1.5.1.2). Catalysed by pyrroline-5-carboxylate reductase: P5cr, 106716751, 106718346.
L-1-Pyrroline-3-hydroxy-5-carboxylate => Hydroxyproline. Hydroxyproline + NADP+ <=> L-1-Pyrroline-3-hydroxy-5-carboxylate + NADPH + H+ (R03293, EC 1.5.1.2). Catalysed by pyrroline-5-carboxylate reductase: P5cr, 106716751, 106718346.
L-4-Hydroxyglutamate semialdehyde => L-erythro-4-Hydroxyglutamate. L-erythro-4-Hydroxyglutamate + NADH + H+ <=> L-4-Hydroxyglutamate semialdehyde + NAD+ + H2O (R05051, EC 1.2.1.88). Catalysed by 1-pyrroline-5-carboxylate dehydrogenase: P5CDh1.
L-erythro-4-Hydroxyglutamate => (4R)-4-Hydroxy-2-oxoglutarate. L-erythro-4-Hydroxyglutamate + 2-Oxoglutarate <=> (4R)-4-Hydroxy-2-oxoglutarate + L-Glutamate (R05052, EC 2.6.1.1). Catalysed by aspartate aminotransferase, cytoplasmic: 106707412, 106707800; aspartate aminotransferase, mitochondrial: Got2 (106718813).
L-1-Pyrroline-3-hydroxy-5-carboxylate => L-erythro-4-Hydroxyglutamate. L-1-Pyrroline-3-hydroxy-5-carboxylate + NAD+ + 2 H2O <=> L-erythro-4-Hydroxyglutamate + NADH + H+ (R04444, EC 1.2.1.88). Catalysed by 1-pyrroline-5-carboxylate dehydrogenase: P5CDh1.
L-1-Pyrroline-3-hydroxy-5-carboxylate => L-erythro-4-Hydroxyglutamate. L-1-Pyrroline-3-hydroxy-5-carboxylate + NADP+ + 2 H2O <=> L-erythro-4-Hydroxyglutamate + NADPH + H+ (R04445, EC 1.2.1.88). Catalysed by 1-pyrroline-5-carboxylate dehydrogenase: P5CDh1.
D-Proline => 1-Pyrroline-2-carboxylate. D-Proline + Oxygen <=> 1-Pyrroline-2-carboxylate + Hydrogen peroxide (R02894, EC 1.4.3.3). Catalysed by D-amino-acid oxidase: Daao2 (106714654).
Peptide => L-Proline. Peptide + H2O <=> L-Proline + Peptide (R00135, EC 3.4.11.5). Catalysed by cytosol aminopeptidase: 106709738, S-Lap (106717247).

Modules complete in this genome:
Polyamine biosynthesis, arginine => ornithine => putrescine (M00134)
GABA biosynthesis, eukaryotes, putrescine => GABA (M00135)
Proline biosynthesis, glutamate => proline (M00015)
Proline degradation, proline => glutamate (M00970)
Proline metabolism (M00972)
